2-deoxy-D-ribose 1-phosphate degradation in Dubosiella newyorkensis

Class: Carbohydrate degradation. Proteins placed by automatic annotation (unreviewed entries).

Sub-pathway: D-glyceraldehyde 3-phosphate and acetaldehyde from 2-deoxy-alpha-D-ribose 1-phosphate
Step 2 of 2: deoxyribose-phosphate aldolase (EC 4.1.2.4). Genes: deoC (BO225_07010, A0A1U7NM62), deoC (BO225_04000, A0A1U7NNP1)
  2-deoxy-D-ribose 5-phosphate = D-glyceraldehyde 3-phosphate + acetaldehyde [RHEA:12821]
